Nutrient uptake > phosphorus assimilation > phosphate uptake > phosphate transporter (PHT1)
Sequoiadendron giganteum, MapMan bin assignment (PLAZA 5.0)

Identifier: 25.3.2.1
Parent bin: Nutrient uptake > phosphorus assimilation > phosphate uptake

Genes assigned to this bin (14):
SEGI_01361, SEGI_09803, SEGI_11143, SEGI_11656, SEGI_13544, SEGI_17240, SEGI_18062, SEGI_19214, SEGI_20577, SEGI_31426, SEGI_32043, SEGI_38483, SEGI_38865, SEGI_38935
